Hailey-Hailey disease
Mus musculus, Rat Genome Database disease ontology annotations

A pemphigus that is characterized by recurring blistering most commonly occurring in the folds of the skin, particularly the groin and axillary regions, and has material basis in mutations in the ATP2C1 gene that result in loss of adhesion within the skin. Other sites of the body, such as the neck, perianal, and submammary regions, may likewise be affected.

Identifier: DOID:0050429
Synonyms: ATP2C1-RELATED CONDITION; ATP2C1-RELATED DISORDERS; BCPM; benign chronic pemphigus; benign familial pemphigus; familial benign chronic pemphigus
Parent terms: is a autosomal dominant disease; is a Genetic Skin Diseases; is a pemphigus
Evidence codes: ISO sequence orthology

Genes annotated directly (1):
- Atp2c1 (ATPase, Ca++-sequestering): ISO from OMIM; ISO from ClinVar PMID:10615129; ISO from CTD PMID:11450592
